Carbon fixation in photosynthetic organisms in Caulobacter sp. (strain K31)
Subsystem of Path2Models BMID000000140986, a genome-scale metabolic model of Caulobacter sp. (strain K31). It holds 20 reactions and 32 genes.
The model assigns no subsystems; reactions are grouped by the KEGG pathway of their KEGG reaction, so a group may be only a fragment of its pathway. Arrows are two-way because the pipeline did not curate directions.

reaction | equation | compartment | EC | gene rule | PMID
MNXR2184_i: D-fructose-1,6-bisphosphate D-glyceraldehyde-3-phosphate-lyase (glycerone-phosphate-forming) | D-fructofuranose 1,6-bisphosphate(4-) <=> D-glyceraldehyde 3-phosphate + glycerone phosphate | intracellular | 4.1.2.13 | Caul_0765 or MetaCyc_GH0Y_766_MONOMER | -
MNXR2549_i: D-glyceraldehyde-3-phosphate:NAD+ oxidoreductase (phosphorylating) | H(+) + NADH(2-) + 3-phosphonato-D-glyceroyl phosphate(4-) <=> D-glyceraldehyde 3-phosphate + NAD(+) + phosphate | intracellular | 1.2.1.12, 1.2.1.13, 1.2.1.59 | Caul_0767 or MetaCyc_GH0Y_768_MONOMER | -
MNXR5115_i: D-glyceraldehyde-3-phosphate aldose-ketose-isomerase | glycerone phosphate <=> D-glyceraldehyde 3-phosphate | intracellular | 5.3.1.1 | Caul_2769 or MetaCyc_GH0Y_2786_MONOMER | -
MNXR56324_i: Sedoheptulose-7-phosphate:D-glyceraldehyde-3-phosphate glycolaldehyde transferase | sedoheptulose 7-phosphate(2-) + D-glyceraldehyde 3-phosphate <=> D-xylulose 5-phosphate(2-) + D-ribose 5-phosphate | intracellular | 2.2.1.1 | Caul_4915 or MetaCyc_GH0Y_4968_MONOMER | -
MNXR55894_i: D-ribose-5-phosphate aldose-ketose-isomerase | D-ribulose 5-phosphate(2-) <=> D-ribose 5-phosphate | intracellular | 5.3.1.20, 5.3.1.6 | Caul_3545 or Caul_5073 or MetaCyc_GH0Y_3577_MONOMER | -
MNXR4653_i: D-Ribulose-5-phosphate 3-epimerase | D-xylulose 5-phosphate(2-) <=> D-ribulose 5-phosphate(2-) | intracellular | 5.1.3.1 | Caul_4780 or MetaCyc_GH0Y_4833_MONOMER | -
MNXR35646_i: D-Fructose 6-phosphate:D-glyceraldehyde-3-phosphate glycolaldehyde transferase | D-xylulose 5-phosphate(2-) + D-erythrose 4-phosphate(2-) <=> D-glyceraldehyde 3-phosphate + beta-D-fructofuranose 6-phosphate(2-) | intracellular | 2.2.1.1 | Caul_4915 or MetaCyc_GH0Y_4968_MONOMER | -
MNXR2550_i: D-glyceraldehyde-3-phosphate:NADP+ oxidoreductase (phosphorylating) | H(+) + 3-phosphonato-D-glyceroyl phosphate(4-) + NADPH <=> NADP(+) + D-glyceraldehyde 3-phosphate + phosphate | intracellular | 1.2.1.13, 1.2.1.59 | Caul_0767 | -
MNXR3471_i: (S)-Malate:NADP+ oxidoreductase(oxaloacetate-decarboxylating) | CO(2) + pyruvate + NADPH <=> NADP(+) + (S)-malate | intracellular | 1.1.1.38, 1.1.1.39, 1.1.1.40, 4.1.1.3 | Caul_3722 or Caul_4968 or MetaCyc_GH0Y_5058_MONOMER or MetaCyc_GH0Y_3759_MONOMER or MetaCyc_GH0Y_5022_MONOMER | -
MNXR3464_i: (S)-malate:NAD+ oxidoreductase | H(+) + NADH(2-) + oxaloacetate <=> NAD(+) + (S)-malate | intracellular | 1.1.1.299, 1.1.1.37, 1.1.1.38 | Caul_5004 or MetaCyc_GH0Y_2229_MONOMER | -
MNXR3470_i: (S)-malate:NAD+ oxidoreductase (decarboxylating) | NAD(+) + (S)-malate <=> NADH(2-) + CO(2) + pyruvate | intracellular | 1.1.1.38, 1.1.1.39, 1.1.1.40, 4.1.1.3 | Caul_3722 or Caul_4968 or MetaCyc_GH0Y_5058_MONOMER | -
MNXR4381_i: phosphate:oxaloacetate carboxy-lyase (adding phosphate;phosphoenolpyruvate-forming) | H(+) + oxaloacetate + phosphate <=> CO(2) + H2O + phosphoenolpyruvate | intracellular | 4.1.1.31 | Caul_1759 | -
MNXR4383_i: ATP:oxaloacetate carboxy-lyase (transphosphorylating;phosphoenolpyruvate-forming) | CO(2) + ADP + phosphoenolpyruvate <=> ATP + oxaloacetate | intracellular | 4.1.1.49 | Caul_1759 | -
MNXR32641_i: L-Aspartate:2-oxoglutarate aminotransferase | oxaloacetate + L-glutamate <=> 2-oxoglutarate + L-aspartate(1-) | intracellular | 2.6.1.1 | Caul_1479 or MetaCyc_GH0Y_1488_MONOMER | -
MNXR32635_i: L-Alanine:2-oxoglutarate aminotransferase | pyruvate + L-glutamate <=> 2-oxoglutarate + L-alanine zwitterion | intracellular | 2.6.1.2 | Caul_0064 or Caul_1479 | -
MNXR3468_i: (S)-malate:NADP+ oxidoreductase | H(+) + oxaloacetate + NADPH <=> NADP(+) + (S)-malate | intracellular | 1.1.1.299, 1.1.1.82 | Caul_5004 or MetaCyc_GH0Y_5058_MONOMER | -
MNXR4389_i: ATP:pyruvate,phosphate phosphotransferase | pyruvate + ATP + phosphate <=> H(+) + diphosphate(3-) + AMP + phosphoenolpyruvate | intracellular | 2.7.9.1 | Caul_2179 or MetaCyc_GH0Y_2194_MONOMER | -
MNXR39683_i: D-Fructose-1,6-bisphosphate 1-phosphohydrolase | H2O + D-fructofuranose 1,6-bisphosphate(4-) <=> beta-D-fructofuranose 6-phosphate(2-) + phosphate | intracellular | 3.1.3.11 | Caul_3013 or Caul_3014 or MetaCyc_GH0Y_3039_MONOMER or MetaCyc_GH0Y_3040_MONOMER | -
MNXR2186_i: Sedoheptulose 1,7-bisphosphate D-glyceraldehyde-3-phosphate-lyase | D-erythrose 4-phosphate(2-) + glycerone phosphate <=> sedoheptulose 1,7-bisphosphate(4-) | intracellular | 4.1.2.-, 4.1.2.13 | Caul_0765 | -
MNXR4189_i: ATP:3-phospho-D-glycerate 1-phosphotransferase | 3-phosphonato-D-glyceroyl phosphate(4-) + ADP <=> 3-phospho-D-glycerate + ATP | intracellular | 2.7.2.3 | Caul_0766 or MetaCyc_GH0Y_767_MONOMER | -

Genes: Caul_0765, MetaCyc_GH0Y_766_MONOMER, Caul_0767, MetaCyc_GH0Y_768_MONOMER, Caul_2769, MetaCyc_GH0Y_2786_MONOMER, Caul_3013, Caul_3014, MetaCyc_GH0Y_3039_MONOMER, MetaCyc_GH0Y_3040_MONOMER, Caul_0766, MetaCyc_GH0Y_767_MONOMER, Caul_5004, MetaCyc_GH0Y_2229_MONOMER, Caul_4915, MetaCyc_GH0Y_4968_MONOMER, Caul_3545, Caul_5073, MetaCyc_GH0Y_3577_MONOMER, Caul_4780, MetaCyc_GH0Y_4833_MONOMER, Caul_1479, MetaCyc_GH0Y_1488_MONOMER, Caul_1759, Caul_2179, MetaCyc_GH0Y_2194_MONOMER, Caul_3722, Caul_4968, MetaCyc_GH0Y_5058_MONOMER, MetaCyc_GH0Y_3759_MONOMER, MetaCyc_GH0Y_5022_MONOMER, Caul_0064